EMBL GEMs Marivita cryptomonadis CL SK44: Phosphate and sulfur
Organism: Marivita cryptomonadis CL SK44
3 reactions and 1 gene.
The model file names no subsystems; reactions are grouped by the subsystem or pathway that their identifiers have in BiGG, VMH, KEGG or MetaCyc, so a group may be only a fragment of its pathway.

1. FmnRD dependent monooxygenase  methanesulfonate
   Methanesulfonate + O2 + Flavin mononucleotide reduced => Formaldehyde + FMN + H+ + H2O + Sulfite  (cytosol)
   Genes: MCRY_RS07170 [WP_085628810_1]

2. FMN dependent monooxygenase  hexanesulfonate
   O2 + Flavin mononucleotide reduced + Hexanesulfonate => FMN + H+ + H2O + Sulfite + Hexanal  (cytosol)
   Genes: MCRY_RS07170 [WP_085628810_1]

3. FMN dependent monooxygenase  taurine
   O2 + Taurine + Flavin mononucleotide reduced => FMN + H+ + H2O + Sulfite + Aminoacetaldehyde  (cytosol)
   Genes: MCRY_RS07170 [WP_085628810_1]